TLR4 signaling and tolerance
Equus caballus pathway, WikiPathways WP3851
This pathway was inferred from Homo sapiens pathway WP3851.gpml (WP3851_r137281) with a 100.0% conversion rate.
Classified as: regulatory pathway; neurological disorder pathway

Toll-like receptors (TLRs) are used by mammals to recognize pathogen-associated molecules such as cell wall components. TLR4 activation inhibits a cell's ability to produce TNFa. TLR4 deals with MyD88 independent and dependent pathways.  Due to LPS-tolerant cells, inhibitors of the MyD88 dependent pathway are increased. TLRs are important in immune responses to cancers, and protecting brain tissue from injury. 

This pathway is based on the figure 2 of "Toll-like Receptors: Novel Pharmacological Targets for the Treatment of Neurological Diseases" and figure 2 of "Toll-like receptor and its roles in myocardial ischemic/reperfusion injury" (see bibliography).

Proteins on this pathway have targeted assays available via the CPTAC Assay Portal.

How the pathway is wired:
- 2xTIRAP:TRAM1:TLR4 complex leads to MYD88:IRAK1:IRAK4 complex
- 2xTIRAP:TRAM1:TLR4 complex leads to TICAM1
- MYD88:IRAK1:IRAK4 complex leads to TRAF6
- TRAF6 leads to TAB1:MAP3K7:TAB2 complex
- TAB1:MAP3K7:TAB2 complex leads to IKBKG:CHUK:IKBKB complex
- TAB1:MAP3K7:TAB2 complex leads to MAP kinases
- IKBKG:CHUK:IKBKB complex leads to NFKBIA:NFKB1 complex
- MAP kinases leads to DNA (NFKB1)
- DNA (NFKB1) -> (IRAK3, INPP5D) (transcription/translation)
- DNA (NFKB1) -> (IL6, TNF) (transcription/translation)
- (IRAK3, INPP5D) inhibits MYD88:IRAK1:IRAK4 complex
- TICAM1 leads to TRAF6
- TICAM1 leads to CXCL8:IKBKE:TBK1:TRAF3 complex
- TICAM1 leads to RIPK1
- CXCL8:IKBKE:TBK1:TRAF3 complex leads to IRF7
- CXCL8:IKBKE:TBK1:TRAF3 complex leads to IRF3
- IRF7 leads to IRF7 [nucleus]
- IRF3 leads to IRF3 [nucleus]
- NFKB1 leads to NFKB1 [nucleus]
- DNA (IRF3, IRF7) -> IFNB (transcription/translation)

Members (28): TICAM1, RIPK1, CXCL8, TIRAP, IRAK3, IKBKE, IL6, TRAM1, IRF3, TAB1, TLR4, IKBKG, TBK1, TNF, MYD88, IFNB, CHUK, INPP5D, MAP3K7, TAB2, IKBKB, NFKBIA, IRAK1, IRAK4, NFKB1, TRAF3, TRAF6, IRF7

Diagram labels: Legend; Nucleus; MyD88-dependent; MyD88-independent
Notes on components:
- IRAK3: "IRAK-M" originally
- IKBKE: "Ikki" originally
- TRAM1: TRAM not specified
- CHUK: "IKKa" originally
- IKBKB: "IKKb" originally
- NFKB1: NFKB not specified
References:
- Fang Y et al. (2011) Toll-like receptor and its roles in myocardial ischemic/reperfusion injury. Med Sci Monit. PMID 21455117
- Marsh BJ et al. (2008) Toll-like receptors: novel pharmacological targets for the treatment of neurological diseases. Curr Opin Pharmacol. PMID 17974478